Organism: Arthrobacter globiformis NBRC 12137. Proteins placed by automatic annotation (unreviewed entries).

Member: glutathione gamma-glutamate hydrolase (EC 3.4.19.13); gamma-glutamyltransferase (EC 2.3.2.2). Genes: ggt (ARGLB_091_00210, H0QS80)
  an S-substituted glutathione + H2O = an S-substituted L-cysteinylglycine + L-glutamate [RHEA:59468]
  glutathione + H2O = L-cysteinylglycine + L-glutamate [RHEA:28807]
  an N-terminal (5-L-glutamyl)-[peptide] + an alpha-amino acid = 5-L-glutamyl amino acid + an N-terminal L-alpha-aminoacyl-[peptide] [RHEA:23904]

Pathway: glutathione metabolism (sulfur metabolism) in Arthrobacter globiformis NBRC 12137.
